Organism: Setaria viridis
Source: MapMan bin assignment (PLAZA 5.0)

Synthase (2):
LOC117853930, LOC117862505

Acyltransferase (1):
LOC117856246

Synthase (2):
- LOC117838432 (inositol-3-phosphate synthase 1)
- LOC117839117 (inositol-3-phosphate synthase)

Kinase activities (33):
- LOC117848173 (phosphatidylinositol 4-kinase gamma 7)
- LOC117859581 (putative 1-phosphatidylinositol-3-phosphate 5-kinase FAB1C)
- LOC117843673 (putative 1-phosphatidylinositol-3-phosphate 5-kinase FAB1D)
- LOC117851670 (phosphatidylinositol 4-kinase gamma 4)
- LOC117833229 (phosphatidylinositol 4-phosphate 5-kinase 6)
- LOC140221399 (phosphatidylinositol 4-phosphate 5-kinase 6-like)
- LOC117866528 (phosphatidylinositol 4-kinase gamma 4)
- Sevir.6G111850
- LOC117852264 (1-phosphatidylinositol-3-phosphate 5-kinase FAB1B)
- LOC117852873 (phosphatidylinositol 4-kinase gamma 5)
- LOC117845716 (phosphatidylinositol 4-phosphate 5-kinase 6)
- LOC117853125 (phosphatidylinositol 4-phosphate 5-kinase 9)
- LOC117837936 (protein VAC14 homolog)
- LOC117854593 (phosphatidylinositol 4-kinase gamma 1)
- LOC117838968 (phosphatidylinositol 4-phosphate 5-kinase 1)
- LOC117862116 (putative 1-phosphatidylinositol-3-phosphate 5-kinase FAB1D)
- LOC117838476 (phosphatidylinositol 4-kinase alpha 1)
- LOC117843928 (phosphatidylinositol 4-kinase gamma 7)
- LOC117861357 (phosphatidylinositol 4-kinase gamma 5)
- LOC117866455 (phosphatidylinositol 4-kinase beta 1)
- LOC117860576 (phosphatidylinositol 3-kinase, root isoform)
- LOC117856736 (putative 1-phosphatidylinositol-3-phosphate 5-kinase FAB1D)
- LOC117847148 (phosphatidylinositol 4-kinase gamma 4)
- Sevir.6G111800
- LOC117849813 (putative 1-phosphatidylinositol-3-phosphate 5-kinase FAB1D)
- LOC117836151 (phosphatidylinositol 4-phosphate 5-kinase 1)
- LOC117838306 (phosphatidylinositol 4-phosphate 5-kinase 9)
- LOC117862016 (1-phosphatidylinositol-3-phosphate 5-kinase FAB1B)
- LOC117835881 (phosphatidylinositol 4-phosphate 5-kinase 2)
- LOC117842797 (putative 1-phosphatidylinositol-3-phosphate 5-kinase FAB1C)
- LOC117851286 (putative 1-phosphatidylinositol-3-phosphate 5-kinase FAB1C)
- LOC117835709 (phosphatidylinositol 4-phosphate 5-kinase 4)
- Sevir.6G184550

Kinase activities (12):
LOC117842277, LOC117838000, LOC117839800, Sevir.9G197000, LOC117837546, LOC117850506, LOC117862938, LOC117857213, LOC117852513, Sevir.7G089900, LOC117840449, LOC117835850

MapMan bin: Multi-process regulation > phosphatidylinositol and inositol phosphate system > biosynthesis
Identifier: 27.5.1
Parent bin: Multi-process regulation > phosphatidylinositol and inositol phosphate system
Child terms with annotated genes: Multi-process regulation > phosphatidylinositol and inositol phosphate system > biosynthesis > phosphatidylinositol synthase (PIS) (2); Multi-process regulation > phosphatidylinositol and inositol phosphate system > biosynthesis > lyso-phosphatidylinositol acyltransferase (LPIAT) (1); Multi-process regulation > phosphatidylinositol and inositol phosphate system > biosynthesis > myo-inositol-1-phosphate synthase (MIPS) (2); Multi-process regulation > phosphatidylinositol and inositol phosphate system > biosynthesis > phosphatidylinositol kinase activities (33); Multi-process regulation > phosphatidylinositol and inositol phosphate system > biosynthesis > inositol phosphate kinase activities (12)
